Pathway: Bacterial secretion system - Streptomyces changanensis
KEGG pathway schg03070
Organism: Streptomyces changanensis (Prokaryotes > Bacteria > Actinomycetota > Streptomyces)
The steps and any description are KEGG's general ones. This genome's genes are matched to them by orthology.
Class: Environmental Information Processing > Membrane transport

[Genes]
secD (NRO40_04385): protein translocase subunit SecD [K03072]
secD (NRO40_24565): protein translocase subunit SecD [K12257]
secF (NRO40_04380): protein translocase subunit SecF [K03074]
secE (NRO40_17820): preprotein translocase subunit SecE [K03073]
secG (NRO40_06445): preprotein translocase subunit SecG [K03075]
secY (NRO40_18010): preprotein translocase subunit SecY [K03076]
yajC (NRO40_04390): preprotein translocase subunit YajC [K03210]
yidC (NRO40_10675): membrane protein insertase YidC [K03217]
yidC (NRO40_14855): membrane protein insertase YidC [K03217]
secA (NRO40_11240): preprotein translocase subunit SecA [K03070; EC 7.4.2.8]
ftsY (NRO40_21665): signal recognition particle-docking protein FtsY [K03110]
ffh (NRO40_21695): signal recognition particle protein [K03106; EC 3.6.5.4]
tatA (NRO40_04920): Sec-independent protein translocase subunit TatA [K03116]
NRO40_19645: sec-independent translocase [K03117]
tatC (NRO40_04915): twin-arginine translocase subunit TatC [K03118]
